PpGpp biosynthesis in Nitrococcus mobilis Nb-231

Class: Purine metabolism. Proteins placed by automatic annotation (unreviewed entries).

Sub-pathway: ppGpp from GDP
Step 1 of 1: guanosine-3',5'-bis(diphosphate) 3'-diphosphatase (EC 3.1.7.2). Genes: NB231_06076 (A4BQT2)
  guanosine 3',5'-bis(diphosphate) + H2O = GDP + diphosphate + H(+) [RHEA:14253]
